Multi-process regulation > G-protein-dependent signalling > heterotrimeric G-protein complex > canonical component alpha (GPA)
Carpinus fangiana, MapMan bin assignment (PLAZA 5.0)

Identifier: 27.9.2.1
Parent bin: Multi-process regulation > G-protein-dependent signalling > heterotrimeric G-protein complex

Genes assigned to this bin (2):
- Cfa017862
- Cfa027066
